Carbon fixation in photosynthetic organisms - Desulfosarcina widdelii
KEGG pathway dwd00710
Organism: Desulfosarcina widdelii (Prokaryotes > Bacteria > Thermodesulfobacteriota > Desulfosarcina)
Derived from the reference map by orthology, which does not show that the pathway is active here.
Class: Metabolism > Energy metabolism

[Reductive pentose phosphate cycle (Calvin cycle) (module M00165, partly present)]
(1) CO2 + D-Ribulose 1,5-bisphosphate => 3-Phospho-D-glycerate. Reaction R00024. No gene is listed for this step.
(2) 3-Phospho-D-glycerate => 3-Phospho-D-glyceroyl phosphate. ATP + 3-Phospho-D-glycerate <=> ADP + 3-Phospho-D-glyceroyl phosphate (R01512, EC 2.7.2.3). Catalysed by phosphoglycerate kinase: pgk (DSCW_19400).
(3) 3-Phospho-D-glyceroyl phosphate => D-Glyceraldehyde 3-phosphate. D-Glyceraldehyde 3-phosphate + Orthophosphate + NAD+ <=> 3-Phospho-D-glyceroyl phosphate + NADH + H+ (R01061, EC 1.2.1.12). Catalysed by glyceraldehyde 3-phosphate dehydrogenase (phosphorylating): gap (DSCW_12710), DSCW_26910.
(4) D-Glyceraldehyde 3-phosphate <=> Glycerone phosphate (R01015, EC 5.3.1.1). Catalysed by triosephosphate isomerase (TIM): tpi (DSCW_12720).
(5) D-Glyceraldehyde 3-phosphate + Glycerone phosphate => D-Fructose 1,6-bisphosphate. D-Fructose 1,6-bisphosphate <=> Glycerone phosphate + D-Glyceraldehyde 3-phosphate (R01068, EC 4.1.2.13). Catalysed by fructose-bisphosphate aldolase, class II: DSCW_15410.
(6) D-Fructose 1,6-bisphosphate => D-Fructose 6-phosphate. Reaction R00762. No gene is listed for this step.
(7) D-Fructose 6-phosphate + D-Glyceraldehyde 3-phosphate <=> D-Erythrose 4-phosphate + D-Xylulose 5-phosphate (R01067, EC 2.2.1.1). Catalysed by transketolase: tkt (DSCW_31020), DSCW_47440, DSCW_47450.
(8) D-Erythrose 4-phosphate + Glycerone phosphate => Sedoheptulose 1,7-bisphosphate. Sedoheptulose 1,7-bisphosphate <=> Glycerone phosphate + D-Erythrose 4-phosphate (R01829, EC 4.1.2.13). Catalysed by fructose-bisphosphate aldolase, class II: DSCW_15410.
(9) From the product of step 7: D-Erythrose 4-phosphate + D-Fructose 6-phosphate => Sedoheptulose 7-phosphate + D-Glyceraldehyde 3-phosphate. Sedoheptulose 7-phosphate + D-Glyceraldehyde 3-phosphate <=> D-Erythrose 4-phosphate + D-Fructose 6-phosphate (R08575, EC 2.2.1.2). Catalysed by transaldolase: tal (DSCW_01820).
(10) From the product of step 8: Sedoheptulose 1,7-bisphosphate => Sedoheptulose 7-phosphate. Reaction R01845. No gene is listed for this step.
(11) Sedoheptulose 7-phosphate + D-Glyceraldehyde 3-phosphate <=> D-Ribose 5-phosphate + D-Xylulose 5-phosphate (R01641, EC 2.2.1.1). Catalysed by transketolase: tkt, DSCW_47440, DSCW_47450.
(12) D-Ribose 5-phosphate <=> D-Ribulose 5-phosphate (R01056, EC 5.3.1.6). Catalysed by ribose 5-phosphate isomerase B: rpiB (DSCW_38380).
(13) From the product of step 11: D-Xylulose 5-phosphate => D-Ribulose 5-phosphate. D-Ribulose 5-phosphate <=> D-Xylulose 5-phosphate (R01529, EC 5.1.3.1). Catalysed by ribulose-phosphate 3-epimerase: rpe (DSCW_02310).
(14) D-Ribulose 5-phosphate => D-Ribulose 1,5-bisphosphate. Reaction R01523. No gene is listed for this step.

[Further reactions]
  Oxaloacetate => (S)-Malate. (S)-Malate + NAD+ <=> Oxaloacetate + NADH + H+ (R00342, EC 1.1.1.37). Catalysed by malate dehydrogenase: mdh (DSCW_09970).
  Pyruvate => Phosphoenolpyruvate. ATP + Pyruvate + Orthophosphate <=> AMP + Phosphoenolpyruvate + Diphosphate (R00206, EC 2.7.9.1). Catalysed by pyruvate, orthophosphate dikinase: DSCW_26900, DSCW_53770.

[Compounds on the reference map, across all species]
H2O; CO2; Pyruvate; Oxaloacetate; L-Alanine; L-Aspartate; Phosphoenolpyruvate; D-Fructose 6-phosphate; Glycerone phosphate; D-Ribose 5-phosphate; D-Glyceraldehyde 3-phosphate; (S)-Malate; 3-Phospho-D-glycerate; D-Ribulose 5-phosphate; D-Xylulose 5-phosphate; 3-Phospho-D-glyceroyl phosphate; D-Erythrose 4-phosphate; D-Fructose 1,6-bisphosphate; Sedoheptulose 1,7-bisphosphate; D-Ribulose 1,5-bisphosphate; Sedoheptulose 7-phosphate

[Related pathways]
  Glycolysis / Gluconeogenesis; Phenylalanine, tyrosine and tryptophan biosynthesis; Glyoxylate and dicarboxylate metabolism; Other carbon fixation pathways
